Organism: Oryza sativa Japonica Group
Source: MapMan bin assignment (MapMan store resource 541)

Genes assigned to this bin (1):
- LOC4324998 (NAD(P)H-quinone oxidoreductase subunit N, chloroplastic)

MapMan bin: Photosynthesis > photophosphorylation > chlororespiration > NADH dehydrogenase-like (NDH) complex > subcomplex A > component NdhN
Identifier: 1.1.8.1.2.7
Parent bin: Photosynthesis > photophosphorylation > chlororespiration > NADH dehydrogenase-like (NDH) complex > subcomplex A
